Organism: Humulus lupulus
Source: PlantRegMap
Method: promoter scan with the factor's binding motif, no further support

Genes with the motif in their promoter (380):
HL.SW.v1.0.G000192, HL.SW.v1.0.G000319, HL.SW.v1.0.G000631, HL.SW.v1.0.G000632, HL.SW.v1.0.G000762, HL.SW.v1.0.G000825, HL.SW.v1.0.G000914, HL.SW.v1.0.G000987, HL.SW.v1.0.G001183, HL.SW.v1.0.G001232, HL.SW.v1.0.G001301, HL.SW.v1.0.G001313, HL.SW.v1.0.G001344, HL.SW.v1.0.G001388, HL.SW.v1.0.G001413, HL.SW.v1.0.G001414, HL.SW.v1.0.G001415, HL.SW.v1.0.G001641, HL.SW.v1.0.G001705, HL.SW.v1.0.G001736, HL.SW.v1.0.G001802, HL.SW.v1.0.G001901, HL.SW.v1.0.G001907, HL.SW.v1.0.G002132, HL.SW.v1.0.G002297,
HL.SW.v1.0.G002358, HL.SW.v1.0.G002370, HL.SW.v1.0.G002390, HL.SW.v1.0.G002504, HL.SW.v1.0.G002731, HL.SW.v1.0.G002901, HL.SW.v1.0.G002945, HL.SW.v1.0.G003039, HL.SW.v1.0.G003044, HL.SW.v1.0.G003057, HL.SW.v1.0.G003094, HL.SW.v1.0.G003315, HL.SW.v1.0.G003369, HL.SW.v1.0.G003403, HL.SW.v1.0.G003423, HL.SW.v1.0.G003514, HL.SW.v1.0.G003717, HL.SW.v1.0.G003799, HL.SW.v1.0.G004129, HL.SW.v1.0.G004260, HL.SW.v1.0.G004284, HL.SW.v1.0.G004301, HL.SW.v1.0.G004455, HL.SW.v1.0.G004466, HL.SW.v1.0.G004467,
HL.SW.v1.0.G004648, HL.SW.v1.0.G004798, HL.SW.v1.0.G004894, HL.SW.v1.0.G004932, HL.SW.v1.0.G005066, HL.SW.v1.0.G005284, HL.SW.v1.0.G005306, HL.SW.v1.0.G005448, HL.SW.v1.0.G005463, HL.SW.v1.0.G005493, HL.SW.v1.0.G005593, HL.SW.v1.0.G005747, HL.SW.v1.0.G006258, HL.SW.v1.0.G006266, HL.SW.v1.0.G006391, HL.SW.v1.0.G006446, HL.SW.v1.0.G006523, HL.SW.v1.0.G006524, HL.SW.v1.0.G006705, HL.SW.v1.0.G006732, HL.SW.v1.0.G006856, HL.SW.v1.0.G007195, HL.SW.v1.0.G007275, HL.SW.v1.0.G007300, HL.SW.v1.0.G007404,
HL.SW.v1.0.G007658, HL.SW.v1.0.G007690, HL.SW.v1.0.G007693, HL.SW.v1.0.G007717, HL.SW.v1.0.G007953, HL.SW.v1.0.G008270, HL.SW.v1.0.G008289, HL.SW.v1.0.G008381, HL.SW.v1.0.G008686, HL.SW.v1.0.G008786, HL.SW.v1.0.G008988, HL.SW.v1.0.G009052, HL.SW.v1.0.G009097, HL.SW.v1.0.G009442, HL.SW.v1.0.G009467, HL.SW.v1.0.G009468, HL.SW.v1.0.G009478, HL.SW.v1.0.G009523, HL.SW.v1.0.G009561, HL.SW.v1.0.G009613, HL.SW.v1.0.G009810, HL.SW.v1.0.G009949, HL.SW.v1.0.G010174, HL.SW.v1.0.G010233, HL.SW.v1.0.G010291,
HL.SW.v1.0.G010349, HL.SW.v1.0.G010419, HL.SW.v1.0.G010555, HL.SW.v1.0.G010838, HL.SW.v1.0.G011112, HL.SW.v1.0.G011113, HL.SW.v1.0.G011154, HL.SW.v1.0.G011191, HL.SW.v1.0.G011315, HL.SW.v1.0.G011393, HL.SW.v1.0.G011637, HL.SW.v1.0.G011727, HL.SW.v1.0.G012256, HL.SW.v1.0.G012654, HL.SW.v1.0.G012712, HL.SW.v1.0.G012803, HL.SW.v1.0.G012831, HL.SW.v1.0.G012901, HL.SW.v1.0.G013099, HL.SW.v1.0.G013130, HL.SW.v1.0.G013203, HL.SW.v1.0.G013629, HL.SW.v1.0.G013653, HL.SW.v1.0.G013769, HL.SW.v1.0.G013980,
HL.SW.v1.0.G014054, HL.SW.v1.0.G014198, HL.SW.v1.0.G014219, HL.SW.v1.0.G014302, HL.SW.v1.0.G014324, HL.SW.v1.0.G014367, HL.SW.v1.0.G014620, HL.SW.v1.0.G014648, HL.SW.v1.0.G014752, HL.SW.v1.0.G014784, HL.SW.v1.0.G014796, HL.SW.v1.0.G014947, HL.SW.v1.0.G015377, HL.SW.v1.0.G015381, HL.SW.v1.0.G015400, HL.SW.v1.0.G015429, HL.SW.v1.0.G015485, HL.SW.v1.0.G015528, HL.SW.v1.0.G015577, HL.SW.v1.0.G015894, HL.SW.v1.0.G015895, HL.SW.v1.0.G015966, HL.SW.v1.0.G016067, HL.SW.v1.0.G016083, HL.SW.v1.0.G016343,
HL.SW.v1.0.G016344, HL.SW.v1.0.G016439, HL.SW.v1.0.G016537, HL.SW.v1.0.G016566, HL.SW.v1.0.G016796, HL.SW.v1.0.G017437, HL.SW.v1.0.G017783, HL.SW.v1.0.G017819, HL.SW.v1.0.G018036, HL.SW.v1.0.G018042, HL.SW.v1.0.G018060, HL.SW.v1.0.G018083, HL.SW.v1.0.G018323, HL.SW.v1.0.G018370, HL.SW.v1.0.G018392, HL.SW.v1.0.G018411, HL.SW.v1.0.G018424, HL.SW.v1.0.G018508, HL.SW.v1.0.G018577, HL.SW.v1.0.G018585, HL.SW.v1.0.G018586, HL.SW.v1.0.G018591, HL.SW.v1.0.G018974, HL.SW.v1.0.G018978, HL.SW.v1.0.G019088,
HL.SW.v1.0.G019403, HL.SW.v1.0.G019902, HL.SW.v1.0.G020184, HL.SW.v1.0.G020192, HL.SW.v1.0.G020200, HL.SW.v1.0.G020261, HL.SW.v1.0.G020324, HL.SW.v1.0.G020701, HL.SW.v1.0.G020868, HL.SW.v1.0.G021014, HL.SW.v1.0.G021032, HL.SW.v1.0.G021307, HL.SW.v1.0.G021616, HL.SW.v1.0.G021686, HL.SW.v1.0.G021846, HL.SW.v1.0.G021868, HL.SW.v1.0.G022063, HL.SW.v1.0.G022138, HL.SW.v1.0.G022622, HL.SW.v1.0.G022699, HL.SW.v1.0.G022757, HL.SW.v1.0.G022824, HL.SW.v1.0.G022887, HL.SW.v1.0.G022900, HL.SW.v1.0.G023182,
HL.SW.v1.0.G023369, HL.SW.v1.0.G023484, HL.SW.v1.0.G023596, HL.SW.v1.0.G023604, HL.SW.v1.0.G023845, HL.SW.v1.0.G023866, HL.SW.v1.0.G024053, HL.SW.v1.0.G024123, HL.SW.v1.0.G024548, HL.SW.v1.0.G025109, HL.SW.v1.0.G025117, HL.SW.v1.0.G025349, HL.SW.v1.0.G025352, HL.SW.v1.0.G025360, HL.SW.v1.0.G025366, HL.SW.v1.0.G025425, HL.SW.v1.0.G025448, HL.SW.v1.0.G025636, HL.SW.v1.0.G025809, HL.SW.v1.0.G025929, HL.SW.v1.0.G026137, HL.SW.v1.0.G026533, HL.SW.v1.0.G026642, HL.SW.v1.0.G026644, HL.SW.v1.0.G026777,
HL.SW.v1.0.G026796, HL.SW.v1.0.G026839, HL.SW.v1.0.G027304, HL.SW.v1.0.G027416, HL.SW.v1.0.G027564, HL.SW.v1.0.G027848, HL.SW.v1.0.G027887, HL.SW.v1.0.G027965, HL.SW.v1.0.G028015, HL.SW.v1.0.G028022, HL.SW.v1.0.G028068, HL.SW.v1.0.G028237, HL.SW.v1.0.G028394, HL.SW.v1.0.G028465, HL.SW.v1.0.G028492, HL.SW.v1.0.G028794, HL.SW.v1.0.G028816, HL.SW.v1.0.G028950, HL.SW.v1.0.G028956, HL.SW.v1.0.G029004, HL.SW.v1.0.G029093, HL.SW.v1.0.G029263, HL.SW.v1.0.G029377, HL.SW.v1.0.G029559, HL.SW.v1.0.G029597,
HL.SW.v1.0.G029709, HL.SW.v1.0.G029711, HL.SW.v1.0.G030037, HL.SW.v1.0.G030091, HL.SW.v1.0.G030473, HL.SW.v1.0.G030617, HL.SW.v1.0.G030797, HL.SW.v1.0.G030981, HL.SW.v1.0.G031219, HL.SW.v1.0.G031430, HL.SW.v1.0.G031435, HL.SW.v1.0.G031454, HL.SW.v1.0.G031621, HL.SW.v1.0.G032126, HL.SW.v1.0.G032289, HL.SW.v1.0.G032332, HL.SW.v1.0.G032405, HL.SW.v1.0.G032469, HL.SW.v1.0.G032626, HL.SW.v1.0.G033000, HL.SW.v1.0.G033044, HL.SW.v1.0.G033109, HL.SW.v1.0.G033198, HL.SW.v1.0.G033310, HL.SW.v1.0.G033343,
HL.SW.v1.0.G033590, HL.SW.v1.0.G033639, HL.SW.v1.0.G033650, HL.SW.v1.0.G033857, HL.SW.v1.0.G034129, HL.SW.v1.0.G034209, HL.SW.v1.0.G034241, HL.SW.v1.0.G034289, HL.SW.v1.0.G034322, HL.SW.v1.0.G034382, HL.SW.v1.0.G034455, HL.SW.v1.0.G034596, HL.SW.v1.0.G034765, HL.SW.v1.0.G034785, HL.SW.v1.0.G034897, HL.SW.v1.0.G034944, HL.SW.v1.0.G034950, HL.SW.v1.0.G035054, HL.SW.v1.0.G035197, HL.SW.v1.0.G035329, HL.SW.v1.0.G035369, HL.SW.v1.0.G035694, HL.SW.v1.0.G035838, HL.SW.v1.0.G036028, HL.SW.v1.0.G036191,
HL.SW.v1.0.G036557, HL.SW.v1.0.G036626, HL.SW.v1.0.G036657, HL.SW.v1.0.G036679, HL.SW.v1.0.G036723, HL.SW.v1.0.G036798, HL.SW.v1.0.G036858, HL.SW.v1.0.G037584, HL.SW.v1.0.G037742, HL.SW.v1.0.G037860, HL.SW.v1.0.G037904, HL.SW.v1.0.G038091, HL.SW.v1.0.G038173, HL.SW.v1.0.G038351, HL.SW.v1.0.G038589, HL.SW.v1.0.G038695, HL.SW.v1.0.G038807, HL.SW.v1.0.G039440, HL.SW.v1.0.G039656, HL.SW.v1.0.G039706, HL.SW.v1.0.G039707, HL.SW.v1.0.G039833, HL.SW.v1.0.G040019, HL.SW.v1.0.G040141, HL.SW.v1.0.G040351,
HL.SW.v1.0.G040485, HL.SW.v1.0.G040692, HL.SW.v1.0.G040758, HL.SW.v1.0.G040801, HL.SW.v1.0.G040802, HL.SW.v1.0.G040873, HL.SW.v1.0.G040995, HL.SW.v1.0.G041127, HL.SW.v1.0.G041149, HL.SW.v1.0.G041225, HL.SW.v1.0.G041234, HL.SW.v1.0.G041281, HL.SW.v1.0.G041324, HL.SW.v1.0.G041361, HL.SW.v1.0.G041450, HL.SW.v1.0.G041539, HL.SW.v1.0.G041624, HL.SW.v1.0.G041681, HL.SW.v1.0.G041864, HL.SW.v1.0.G041882, HL.SW.v1.0.G041924, HL.SW.v1.0.G041956, HL.SW.v1.0.G041961, HL.SW.v1.0.G042066, HL.SW.v1.0.G042156,
HL.SW.v1.0.G042203, HL.SW.v1.0.G042324, HL.SW.v1.0.G042337, HL.SW.v1.0.G042591, HL.SW.v1.0.G042652, HL.SW.v1.0.G042786, HL.SW.v1.0.G042858, HL.SW.v1.0.G043254, HL.SW.v1.0.G043402, HL.SW.v1.0.G043489, HL.SW.v1.0.G043528, HL.SW.v1.0.G043882, HL.SW.v1.0.G044913, HL.SW.v1.0.G045094, HL.SW.v1.0.G045153, HL.SW.v1.0.G045200, HL.SW.v1.0.G045248, HL.SW.v1.0.G045318, HL.SW.v1.0.G045468, HL.SW.v1.0.G045550, HL.SW.v1.0.G045933, HL.SW.v1.0.G045947, HL.SW.v1.0.G046098, HL.SW.v1.0.G046242, HL.SW.v1.0.G046292,
HL.SW.v1.0.G046362, HL.SW.v1.0.G046489, HL.SW.v1.0.G046502, HL.SW.v1.0.G046640, HL.SW.v1.0.G046673

Regulon: HL.SW.v1.0.G031109 targets
